Pantothenate and CoA biosynthesis - Rhodoferax antarcticus
KEGG pathway rac00770
Organism: Rhodoferax antarcticus (Prokaryotes > Bacteria > Betaproteobacteria > Rhodoferax)
Projected from a reference pathway through KEGG orthologs, so not all of it need apply to this organism.
Only part of this genome's gene assignments is listed here.
Class: Metabolism > Metabolism of cofactors and vitamins

Reactions
- D-4'-Phosphopantothenate => (R)-4'-Phosphopantothenoyl-L-cysteine. CTP + D-4'-Phosphopantothenate + L-Cysteine <=> CMP + Diphosphate + (R)-4'-Phosphopantothenoyl-L-cysteine (R04231, EC 6.3.2.5). Catalysed by phosphopantothenoylcysteine decarboxylase / phosphopantothenate---cysteine ligase: RA876_11675.
- (R)-4'-Phosphopantothenoyl-L-cysteine => Pantetheine 4'-phosphate. (R)-4'-Phosphopantothenoyl-L-cysteine <=> Pantetheine 4'-phosphate + CO2 (R03269, EC 4.1.1.36). Catalysed by phosphopantothenoylcysteine decarboxylase / phosphopantothenate---cysteine ligase: RA876_11675.
- Pyruvate => (S)-2-Acetolactate. (S)-2-Acetolactate + CO2 <=> 2 Pyruvate (R00226, EC 2.2.1.6). Catalysed by acetolactate synthase I/II/III large subunit: RA876_01515, RA876_03670, RA876_08685, RA876_09935; acetolactate synthase I/III small subunit: RA876_08690.
- 5,6-Dihydrouracil => 3-Ureidopropionate. 5,6-Dihydrouracil + H2O <=> 3-Ureidopropionate (R02269, EC 3.5.2.2). Catalysed by dihydropyrimidinase: RA876_00830.

Modules complete in this genome
- Valine/isoleucine biosynthesis, pyruvate => valine / 2-oxobutanoate => isoleucine (M00019)
- Pyrimidine degradation, uracil => beta-alanine, thymine => 3-aminoisobutanoate (M00046)
- Coenzyme A biosynthesis, pantothenate => CoA (M00120)
